Lipoprotein biosynthesis (signal peptide cleavage) in Micromonospora arida

Class: Protein modification. Proteins placed by automatic annotation (unreviewed entries).

Other members. Genes: lspA (DLJ58_15710, A0A3N9X8V2), lspA (DLJ58_06715, A0A3N9XGS3)
